# RNA processing > RNA modification > mRNA methylation

Organism: Anthoceros agrestis
Source: MapMan bin assignment (PLAZA 5.0)

RNA processing > RNA modification > mRNA methylation > adenosine N6-methylation (4):
- AagrBONN_evm.TU.Sc2ySwM_368.2345
- AagrBONN_evm.TU.Sc2ySwM_368.1933
- AagrBONN_evm.TU.Sc2ySwM_368.1158
- AagrBONN_evm.TU.Sc2ySwM_362.1384

RNA processing > RNA modification > mRNA methylation > N6-methyladenosine methylation reading (1):
AagrBONN_evm.TU.Sc2ySwM_344.1837

RNA processing > RNA modification > mRNA methylation > N6-methylated AMP degradation (1):
AagrBONN_evm.TU.Sc2ySwM_368.535

Identifier: 16.5.8
Parent bin: RNA processing > RNA modification
Child terms with annotated genes: RNA processing > RNA modification > mRNA methylation > adenosine N6-methylation (4); RNA processing > RNA modification > mRNA methylation > N6-methyladenosine methylation reading (1); RNA processing > RNA modification > mRNA methylation > N6-methylated AMP degradation (1)
